Peroxisomal fatty acid beta-oxidation in Teratosphaeria nubilosa

Class: Lipid metabolism. Proteins placed by automatic annotation (unreviewed entries).

Member: acyl-CoA oxidase (EC 1.3.3.6). Genes: EJ03DRAFT_326777 (A0A6G1LBA2), EJ03DRAFT_374035 (A0A6G1LBF8)
  a 2,3-saturated acyl-CoA + O2 = a (2E)-enoyl-CoA + H2O2 [RHEA:38959]
Other members. Genes: EJ03DRAFT_332739 (A0A6G1LMR4)
